A KEGG organism pathway
Organism: Metabacillus dongyingensis (Prokaryotes > Bacteria > Bacilli > Metabacillus)
The steps and any description are KEGG's general ones. This genome's genes are matched to them by orthology.

Reaction sequence 1 (genes listed for only part of it)
1) D-Glucose 1-phosphate => UDP-glucose. UTP + D-Glucose 1-phosphate <=> Diphosphate + UDP-glucose (R00289, EC 2.7.7.9). Catalysed by UTP--glucose-1-phosphate uridylyltransferase: galU (K8L98_13430), galU (K8L98_23200), galU (K8L98_23470), galU (K8L98_24540).
2) UDP-glucose => Amylose. Reaction R00292. No gene is listed for this step.
3) From the substrate of step 1: D-Glucose 1-phosphate => ADP-glucose. ATP + D-Glucose 1-phosphate <=> Diphosphate + ADP-glucose (R00948, EC 2.7.7.27). Catalysed by glucose-1-phosphate adenylyltransferase: K8L98_19985, K8L98_19990.
4) ADP-glucose => Amylose. ADP-glucose + Amylose <=> ADP + Amylose (R02421, EC 2.4.1.21). Catalysed by starch synthase: glgA (K8L98_19980).
5) Amylose <=> Starch (R02110, EC 2.4.1.18). Catalysed by 1,4-alpha-glucan branching enzyme: glgB (K8L98_19995).

Reaction sequence 2
1) Starch => D-Glucose 1-phosphate. Starch + Orthophosphate <=> Amylose + D-Glucose 1-phosphate (R02111, EC 2.4.1.1). Catalysed by glycogen phosphorylase: K8L98_19975; pullulanase: pulA (K8L98_19500).
2) D-Glucose 1-phosphate <=> D-Glucose 6-phosphate (R08639, EC 5.4.2.2). Catalysed by phosphoglucomutase: K8L98_04055.

Further reactions
- D-Glucose => D-Glucose 6-phosphate. ATP + D-Glucose <=> ADP + D-Glucose 6-phosphate (R00299, EC 2.7.1.2). Catalysed by glucokinase: K8L98_17615, K8L98_23370.
- beta-D-Glucose 1-phosphate <=> D-Glucose 6-phosphate (R11310, EC 5.4.2.6). Catalysed by beta-phosphoglucomutase: pgmB (K8L98_04110).
- D-Glucose 6-phosphate <=> D-Fructose 6-phosphate (R00771, EC 5.3.1.9). Catalysed by glucose-6-phosphate isomerase: K8L98_20970.
- alpha,alpha'-Trehalose 6-phosphate => D-Glucose + D-Glucose 6-phosphate. H2O + alpha,alpha'-Trehalose 6-phosphate <=> D-Glucose + D-Glucose 6-phosphate (R00837, EC 3.2.1.93). Catalysed by trehalose-6-phosphate hydrolase: treC (K8L98_03180).
- alpha,alpha-Trehalose => alpha,alpha'-Trehalose 6-phosphate. alpha,alpha-Trehalose + Protein N(pi)-phospho-L-histidine <=> alpha,alpha'-Trehalose 6-phosphate + Protein histidine (R02780, EC 2.7.1.201). Catalysed by sugar PTS system EIIA component: K8L98_16195; trehalose PTS system EIIBC or EIIBCA component: treP (K8L98_03175).
- Cellobiose => D-Glucose. Cellobiose + H2O <=> 2 D-Glucose (R00306, EC 3.2.1.21). Catalysed by beta-glucosidase: K8L98_05445.
- Cellobiose => 6-Phospho-beta-D-glucosyl-(1,4)-D-glucose. Protein N(pi)-phospho-L-histidine + Cellobiose <=> Protein histidine + 6-Phospho-beta-D-glucosyl-(1,4)-D-glucose (R11172, EC 2.7.1.205). Catalysed by cellobiose PTS system EIIA component: K8L98_20595, K8L98_03760; cellobiose PTS system EIIB component: K8L98_20585, K8L98_03750; cellobiose PTS system EIIC component: celB (K8L98_20590), K8L98_03755.
- 6-Phospho-beta-D-glucosyl-(1,4)-D-glucose => D-Glucose 6-phosphate + D-Glucose. 6-Phospho-beta-D-glucosyl-(1,4)-D-glucose + H2O <=> D-Glucose + D-Glucose 6-phosphate (R00839, EC 3.2.1.86). Catalysed by 6-phospho-beta-glucosidase: K8L98_20600, K8L98_03765; 6-phospho-beta-glucosidase: K8L98_14535, K8L98_05275.
- Cellodextrin => Cellobiose + D-Glucose. Cellodextrin + (n-2) H2O <=> (n-2) D-Glucose + Cellobiose (R02887, EC 3.2.1.21). Catalysed by beta-glucosidase: K8L98_05445.
- Starch <=> Dextrin + Maltose (R02112, EC 3.2.1.1, 3.2.1.133). Catalysed by alpha-amylase: K8L98_16395, K8L98_24415; cyclomaltodextrinase / maltogenic alpha-amylase / neopullulanase: K8L98_08205, K8L98_05600.
- Maltose => D-Glucose. Maltose + H2O <=> 2 D-Glucose (R00028, EC 3.2.1.20). Catalysed by alpha-glucosidase: K8L98_13105, K8L98_20915.
- Maltose => Maltose 6'-phosphate. Protein N(pi)-phospho-L-histidine + Maltose <=> Protein histidine + Maltose 6'-phosphate (R04111, EC 2.7.1.208). Catalysed by sugar PTS system EIIA component: K8L98_16195; maltose/glucose PTS system EIICB component: malX (K8L98_20240); maltose PTS system EIICB or EIICBA component: K8L98_03045.
- Maltose 6'-phosphate => Maltose. Maltose 6'-phosphate + H2O <=> Maltose + Orthophosphate (R10486, EC 3.1.3.90). Catalysed by maltose 6'-phosphate phosphatase: K8L98_03040.
- Starch <=> Cyclomaltodextrin (R11260, EC 2.4.1.19). Catalysed by cyclomaltodextrin glucanotransferase: K8L98_23760.
- Cyclomaltodextrin => Maltodextrin. Cyclomaltodextrin + H2O <=> Maltodextrin (R03122, EC 3.2.1.54). Catalysed by cyclomaltodextrinase / maltogenic alpha-amylase / neopullulanase: K8L98_08205, K8L98_05600.
- Maltodextrin => Maltose. Maltodextrin + H2O <=> Maltose (R11262, EC 3.2.1.1, 3.2.1.133). Catalysed by alpha-amylase: K8L98_16395, K8L98_24415; cyclomaltodextrinase / maltogenic alpha-amylase / neopullulanase: K8L98_08205, K8L98_05600.
- Sucrose => D-Glucose + D-Fructose. Sucrose + H2O <=> D-Fructose + D-Glucose (R00801, EC 3.2.1.20, 3.2.1.26). Catalysed by alpha-glucosidase: K8L98_13105, K8L98_20915; beta-fructofuranosidase: K8L98_24160.
- D-Fructose => D-Fructose 6-phosphate. ATP + D-Fructose <=> ADP + D-Fructose 6-phosphate (R00760, EC 2.7.1.4). Catalysed by fructokinase: K8L98_20390, K8L98_24165.
- Sucrose => Sucrose 6-phosphate. Sucrose + Protein N(pi)-phospho-L-histidine <=> Sucrose 6-phosphate + Protein histidine (R00811, EC 2.7.1.211). Catalysed by sucrose PTS system EIIBCA or EIIBC component: K8L98_08525, K8L98_24170.
- Sucrose 6-phosphate => D-Fructose + D-Glucose 6-phosphate. Sucrose 6-phosphate + H2O <=> D-Fructose + D-Glucose 6-phosphate (R03921, EC 3.2.1.26). Catalysed by beta-fructofuranosidase: K8L98_24160.
- Dextran <=> Isomaltose (R11309, EC 3.2.1.11). Catalysed by dextranase: K8L98_13095.
- Sucrose => Levan + D-Glucose. D-Glucose + Levan <=> Sucrose + Levan (R05140, EC 2.4.1.10). Catalysed by levansucrase: K8L98_01625.
- Levan <=> Levanbiose (R11311, EC 3.2.1.65). Catalysed by levanase: K8L98_01620.
- beta-D-Glucoside => D-Glucose. beta-D-Glucoside + H2O <=> D-Glucose + ROH (R03527, EC 3.2.1.21). Catalysed by beta-glucosidase: K8L98_05445.

Name of this pathway: Starch and sucrose metabolism - Metabacillus dongyingensis
KEGG pathway mdg00500
Class: Metabolism > Carbohydrate metabolism

Modules complete in this genome
- Glycogen biosynthesis, glucose-1P => glycogen/starch (M00854)
